Organism: Planktothrix agardhii No.976, genome GCF_904830935.1 (Cyanobacteriota); 10 of 12 orthologous groups of one pathway present.

- ModA, ABC-type molybdate transport system, periplasmic component (COG0725): NMG88_RS20430 (WP_026797052.1, 274 aa)
- ModB, ABC-type molybdate transport system, permease component (COG4149): NMG88_RS20425 (WP_227351265.1, 613 aa)
- MoaA, GTP 3',8-cyclase MoaA (COG2896; EC 4.1.99.22): NMG88_RS06280 (WP_254035218.1, 328 aa)
- MoaC, Molybdenum cofactor biosynthesis enzyme MoaC (COG0315; EC 4.6.1.17): NMG88_RS00540 (WP_042156800.1, 172 aa)
- MoaE, Molybdopterin synthase catalytic subunit MoaE (COG0314; EC 2.8.1.12): NMG88_RS17100 (WP_202807898.1, 157 aa)
- MoaD, Molybdopterin synthase sulfur carrier subunit MoaD (COG1977; EC 2.8.1.12): NMG88_RS01385 (WP_026787178.1, 91 aa), NMG88_RS01475 (WP_026793659.1, 83 aa)
- MobA, Molybdopterin-guanine dinucleotide biosynthesis protein A (COG0746; EC 2.7.7.77): NMG88_RS10120 (WP_026794839.1, 193 aa)
- ThiF, Molybdopterin biosynthesis adenylyltransferase (COG0476; EC 2.7.7.80): NMG88_RS01510 (WP_042151169.1, 390 aa), NMG88_RS13290 (WP_254035513.1, 385 aa)
- MoeA, Molybdopterin Mo-transferase (COG0303; EC 2.10.1.1): NMG88_RS20535 (WP_027249622.1, 410 aa)
- MoaB, Molybdopterin adenylyltransferase MoaB/MogA (COG0521; EC 2.7.7.75): NMG88_RS13415 (WP_026795234.1, 166 aa)
Not found in this genome: ModC (COG4148), MobB (COG1763)

Pathway or system: Molybdopterin biosynthesis.
